Taurine biosynthesis in Crocodylus porosus

Class: Organosulfur biosynthesis. Proteins placed by automatic annotation (unreviewed entries).

Sub-pathway: hypotaurine from L-cysteine
Step 1 of 2: cysteine dioxygenase (EC 1.13.11.20). Genes: CDO1 (A0A7M4FAT4)
  L-cysteine + O2 = 3-sulfino-L-alanine + H(+) [RHEA:20441]
